# Protein homeostasis > ubiquitin-proteasome system > 26S proteasome > 19S regulatory particle > ATPase components > regulatory component RPT4

Organism: Calamus simplicifolius
Source: MapMan bin assignment (PLAZA 5.0)

Genes assigned to this bin (3):
- CALSI_Maker00021977
- CALSI_Maker00038241
- CALSI_Maker00041343

Identifier: 19.2.5.2.1.4
Parent bin: Protein homeostasis > ubiquitin-proteasome system > 26S proteasome > 19S regulatory particle > ATPase components
